# RNA biosynthesis > RNA polymerase II-dependent transcription > transcription initiation > basal transcription factor (TFIIb)

Organism: Acer truncatum
Source: MapMan bin assignment (PLAZA 5.0)

Genes assigned to this bin (2):
- Atru.chr9.2353
- Atru.chr1.1139

Identifier: 15.3.3.2
Parent bin: RNA biosynthesis > RNA polymerase II-dependent transcription > transcription initiation
